indole-3-acetate inactivation VIII

Organism: Vitis vinifera
Source: GrapeCyc enzyme list, placed on PMN pathways by enzyme name (computationally predicted pathway/genome database)

Identifier: PWY-6219
Synonyms: IAA-amino acid conjugate biosynthesis; indole-3-acetyl-amino acid conjugate biosynthesis; IAA-amide conjugate biosynthesis
Pathway class: Indole-3-acetate Inactivation
Evidence in the reference record: experimental
References: PMID 15659623

Summary (from the reference record of this pathway):
Indole-3-acetic acid (IAA), a prevalent form of auxin, is an important phytohormone that affects many aspects of plant development throughout the whole plant life cycle. IAA also plays a crucial role in allowing plants to respond to the biotic and abiotic stimuli they encounter [PMID 15749753]. IAA is subject to a number of biochemical modifications that regulate its activity and allow plants to fine tune their levels of active auxin [PMID 15749753]. IAA can be conjugated to a number of amino acids through the activity of enzymes with structural similarity to the firefly luciferase family of adenylate forming enzymes [PMID 15659623]. Some of these amino acid modifications can be reversed through the activity of amido hydrolases [PMID 7792259, 10072397], suggesting that some compounds, such as IAA-alanine and IAA-leucine, are storage forms of auxin that can be metabolized to contribute to the pool of free auxin [PMID 15659623]. Other IAA-amino acid conjugates, such as IAA-aspartate, are targeted for further breakdown ([PMID 9733548] (see indole-3-acetate degradation IV) and act as intermediates in IAA catabolic pathways. Given the importance of auxin homeostatic maintenance, the transcripts encoding several IAA-amido synthetases are up-regulated in response to applications of free auxin (rev in [PMID 15659623]). Together with an array of other IAA-based modification pathways (see superpathway of indole-3-acetate conjugate biosynthesis), IAA-amino acid conjugation appears to play a vital role in regulating the active levels of a potent phytohormone.

Reactions in order:
1. (indol-3-yl)acetate + L-phenylalanine + ATP => H+ + indole-3-acetyl-phenylalanine + AMP + diphosphate (EC 6.3; RXN-9084)
   enzyme: indole-3-acetyl-phenylalanine synthetase, encoded by Vitvi03g00586, Vitvi01g01791, Vitvi19g00369, Vitvi12g00593, Vitvi07g00293, Vitvi07g01644
2. (indol-3-yl)acetate + L-valine + ATP => H+ + indole-3-acetyl-valine + AMP + diphosphate (EC 6.3; RXN-9083)
   enzyme: indole-3-acetyl-valine synthetase, encoded by Vitvi03g00586, Vitvi19g00369, Vitvi12g00593, Vitvi07g01644
3. (indol-3-yl)acetate + L-glutamine + ATP => H+ + indole-3-acetyl-glutamine + AMP + diphosphate (EC 6.3; RXN-2948)
   enzyme: indole-3-acetyl-glutamine synthetase, encoded by Vitvi01g01791, Vitvi19g00369, Vitvi12g00593, Vitvi07g00293
   follows step 1
4. (indol-3-yl)acetate + L-glutamate + ATP => H+ + indole-3-acetyl-glutamate + AMP + diphosphate (EC 6.3; RXN-2947)
   enzyme: indole-3-acetyl-glutamate synthetase, encoded by Vitvi03g00586, Vitvi01g01791, Vitvi19g00369, Vitvi12g00593, Vitvi07g00293, Vitvi07g01644
   follows step 1, 2
5. (indol-3-yl)acetate + L-aspartate + ATP => H+ + indole-3-acetyl-L-aspartate + AMP + diphosphate (EC 6.3; RXN-2946)
   enzyme: indole-3-acetyl-aspartate synthetase, encoded by Vitvi03g00586, Vitvi01g01791, Vitvi19g00369, Vitvi12g00593, Vitvi07g00293, Vitvi07g01644
   follows step 1, 2, 3
6. (indol-3-yl)acetate + L-alanine + ATP => H+ + indole-3-acetyl-L-alanine + AMP + diphosphate (EC 6.3; RXN-2944)
   enzyme: indole-3-acetyl-alanine synthetase, encoded by Vitvi01g01791, Vitvi19g00369, Vitvi12g00593, Vitvi07g00293
   follows step 1, 2, 3, 4
7. (indol-3-yl)acetate + L-leucine + ATP => H+ + indole-3-acetyl-L-leucine + diphosphate + AMP (EC 6.3; RXN-2945)
   no enzyme is linked to this step in the database
   follows step 1, 2, 3, 4, 5

Genes (6): Vitvi03g00586, Vitvi01g01791, Vitvi19g00369, Vitvi12g00593, Vitvi07g00293, Vitvi07g01644
